XMP biosynthesis via de novo pathway in Salinimicrobium catena

Class: Purine metabolism. Proteins placed by automatic annotation (unreviewed entries).

Sub-pathway: XMP from IMP
Step 1 of 1: IMP dehydrogenase (EC 1.1.1.205). Genes: guaB (SAMN04488034_11130, A0A1H5PBU7)
  IMP + NAD(+) + H2O = XMP + NADH + H(+) [RHEA:11708]
